Mbtps1
Organism: Mus musculus (translated from human by orthology)
Modification: cleavage
Protein name: Membrane-bound transcription factor site-1 protease

Substrates and sites (the sources may list a subunit or partner of the modifying enzyme):
- Bdnf: Thr57 [HPRD; PMID 11152678, 9990022]; Thr65 [HPRD; PMID 9990022]